Protein biosynthesis > organelle machinery > plastidial ribosome > large ribosomal subunit proteome > component psRPL29
Daucus carota, MapMan bin assignment (PLAZA 5.0)

Identifier: 17.7.2.1.25
Parent bin: Protein biosynthesis > organelle machinery > plastidial ribosome > large ribosomal subunit proteome

Genes assigned to this bin (1):
- DCAR_014215
